MapMan bin: Redox homeostasis > enzymatic reactive oxygen scavenging > superoxide dismutase activities > copper/zinc superoxide dismutase (CSD)
Species: Glycine max
Database: MapMan bin assignment (MapMan store resource 533)
Identifier: 10.2.1.3
Parent bin: Redox homeostasis > enzymatic reactive oxygen scavenging > superoxide dismutase activities

Genes assigned to this bin (6):
LOC100784752, LOC100527058, LOC100815376, SOD1, LOC100780008, LOC100305732
